UDP-D-glucuronate, UDP-D-xylose and UDP-D-apiose biosynthesis in Malus domestica

Organism: Malus domestica. PlantSEED functional roles with their genes and reactions; genes were assigned by protein similarity to curated Arabidopsis enzymes.

UDP-glucose dehydrogenase (EC 1.1.1.22)
  genes: MDP0000154414, MDP0000273759, MDP0000722229, MDP0000193220, MDP0000872533, MDP0000261782, MDP0000185802, MDP0000796490, MDP0000146452, MDP0000132475
  H2O + 2 NAD + UDP-glucose <=> 2 NADH + 3 H+ + UDPglucuronate
UDP-glucuronate decarboxylase (EC 4.1.1.35)
  genes: MDP0000723073, MDP0000265798, MDP0000316092, MDP0000205719, MDP0000298424, MDP0000302686, MDP0000292435, MDP0000197869, MDP0000187272, MDP0000161248, MDP0000486854, MDP0000786569, MDP0000925883, MDP0000254198
  H+ + UDPglucuronate => CO2 + UDP-xylose
UDP-sugar pyrophosphorylase (EC 2.7.7.64)
  genes: MDP0000156131, MDP0000794656, MDP0000841490
  UTP + H+ + beta-L-Arabinose 1-phosphate <=> PPi + UDP-L-ARABINOSE
  PPi + UDPgalacturonate <=> UTP + H+ + D-Galacturonate 1-phosphate
  UTP + H+ + 1-Phospho-alpha-D-glucuronate <=> PPi + UDPglucuronate
UDP-D-apiose synthase (EC 4.1.1.-)
  genes: MDP0000723073, MDP0000265798
  H+ + UDPglucuronate <=> CO2 + UDP-apiose
Inositol oxygenase (EC 1.13.99.1)
  genes: MDP0000285285, MDP0000212233, MDP0000163301, MDP0000161309, MDP0000156103, MDP0000668657, MDP0000603291, MDP0000253287, MDP0000287757
  O2 + L-Inositol => H2O + H+ + beta-D-Glucuronic acid
Glucuronokinase (EC 2.7.1.43)
  genes: MDP0000856286, MDP0000302583, MDP0000937220
  ATP + beta-D-Glucuronic acid <=> ADP + H+ + 1-Phospho-alpha-D-glucuronate

Class: Carbohydrates

MetaCyc pathways covered: UDP-α-D-xylose biosynthesis; UDP-α-D-glucuronate biosynthesis (from myo-inositol); UDP-D-apiose biosynthesis (from UDP-D-glucuronate)